# DSCC1
Organism: Homo sapiens
Evidence: text mining, prediction, high-throughput screens or automatic expansion of pathway diagrams; not curated as such by hand
Identifier: Q9BVC3
Protein name: Sister chromatid cohesion protein DCC1

Text-mined or predicted regulation:
1. Transcription factors without a cited paper, each regulates transcription of DSCC1: ETS1, STAT1, TP53 [PAZAR, DoRothEA confidence D]; TFAP2C [HOCOMOCO, PAZAR, DoRothEA confidence C]